Organism: Panicum hallii
Source: MapMan bin assignment (PLAZA 5.0)

Genes assigned to this bin (1):
- Pahal.5G118200

MapMan bin: Protein homeostasis > ubiquitin-proteasome system > 26S proteasome > 20S core particle > alpha-type components > component alpha type-7
Identifier: 19.2.5.1.1.7
Parent bin: Protein homeostasis > ubiquitin-proteasome system > 26S proteasome > 20S core particle > alpha-type components
